# Protein degradation > peptidase families > cysteine-type peptidase activities > gamma-glutamyl peptidase

Organism: Cyanidioschyzon merolae
Source: MapMan bin assignment (Mercator4 X4, Ensembl Plants 39)

Genes assigned to this bin (1):
- CYME_CMH040C (similar to glutamine amidotransferase class I)

Identifier: 19.5.1.5
Parent bin: Protein degradation > peptidase families > cysteine-type peptidase activities
